L-asparagine biosynthesis in Cyanistes caeruleus

Class: Amino-acid biosynthesis. Proteins placed by automatic annotation (unreviewed entries).

Sub-pathway: L-asparagine from L-aspartate (L-Gln route)
Step 1 of 1: asparagine synthase (glutamine-hydrolyzing) (EC 6.3.5.4). Genes: ASNS (A0A8C0ZHK6)
  L-aspartate + L-glutamine + ATP + H2O = L-asparagine + L-glutamate + AMP + diphosphate + H(+) [RHEA:12228]
